2666183.42 (emmamglass/ProbioticsAndWomensHealth): Porphyrin and chlorophyll metabolism
Organism: Pseudomonas juntendi
49 reactions and 63 genes.
The model file names no subsystems; reactions are grouped by the subsystem or pathway that their identifiers have in BiGG, VMH, KEGG or MetaCyc, so a group may be only a fragment of its pathway.
Gene identifiers with a prefix, such as ppf:Pput_4375, appear to be sequence matches in KEGG and can belong to other species.

reaction | equation | compartment | EC | gene rule | PMID
rxn05029_c: ATP:cobinamide Cobeta-adenosyltransferase | Cobinamide + ATP ⇌ Triphosphate + Adenosyl cobinamide | cytosol | 2.5.1.17 | ppf:Pput_4375 or psec:CCOS191_1316 or tto:Thethe_02117 | -
rxn03535_c: ATP:cob(I)yrinic acid-a,c-diamide Cobeta-adenosyltransferase | Cob(I)yrinate diamide + ATP ⇌ Adenosyl cobyrinate diamide + Triphosphate | cytosol | 2.5.1.17 | ppf:Pput_4375 or psec:CCOS191_1316 or tto:Thethe_02117 | -
rxn08194_c: Atp:Cob(I)Alamin Co-Beta-Adenosyltransferase | Cbl + ATP ⇌ Calomide + Triphosphate | cytosol | 2.5.1.17 | ppf:Pput_4375 or psec:CCOS191_1316 or tto:Thethe_02117 | -
rxn19322_c: Cobs | alpha-Ribazole + Adenosylcobinamide-GDP ⇌ H+ + GMP + Calomide | cytosol | 2.7.8.26 | ppx:T1E_3641 | -
rxn03540_c: adenosylcobyric acid synthase (glutamine-hydrolysing) | 4 H2O + 4 ATP + 4 L-Glutamine + Adenosyl cobyrinate diamide ⇌ Adenosylcobyric acid + 4 ADP + 4 Phosphate + 4 L-Glutamate + 4 H+ | cytosol | 6.3.5.10 | ppun:PP4_40940 | -
rxn06979_c: Cobyrinate:L-Glutamine Amido-Ligase (Adp-Forming) | 2 H2O + 2 ATP + 2 L-Glutamine + Cobyrinate ⇌ 2 ADP + 2 Phosphate + 2 L-Glutamate + 2 H+ + Cob(II)yrinate diamide | cytosol | 6.3.5.11 | ppg:PputGB1_1272 | -
rxn06887_c: rxn06887 | 2 H2O + 2 ATP + 2 L-Glutamine + Hydrogenobyrinate ⇌ 2 ADP + 2 Phosphate + 2 L-Glutamate + 2 H+ + Hydrogenobyrinate diamide | cytosol | 6.3.5.9 | ppg:PputGB1_1272 | -
rxn10476_c: Hydrogenobyrinic-Acid-A,C-Diamide:Cobalt Cobalt-Ligase (Adp-Forming) | Co2+ + Hydrogenobyrinate diamide + H2O + ATP ⇌ Cob(II)yrinate diamide + ADP + Phosphate + 5 H+ | cytosol | 6.6.1.2 | ppf:Pput_2269 | -
rxn24142_c: Adenosylcobinamide-Phosphate Synthase | (R)-1-Aminopropan-2-yl phosphate + Adenosylcobyric acid + ATP ⇌ Adenosyl cobinamide phosphate + ADP + Phosphate + H+ | cytosol | 6.3.1.10 | simp:C6571_03195 or thv:ADU37_CDS17790 or ppg:PputGB1_1275 or ppg:PputGB1_1274 | -
rxn04413_c: rxn04413 | GTP + Adenosyl cobinamide ⇌ GDP + H+ + Adenosyl cobinamide phosphate | cytosol | 2.7.1.156 | ppun:PP4_40930 | -
rxn03537_c: Adenosyl cobinamide phosphate guanyltransferase | GTP + Adenosyl cobinamide phosphate ⇌ Adenosylcobinamide-GDP + PPi | cytosol | 2.7.7.62 | ppun:PP4_40930 | -
rxn03536_c: Adenosyl cobinamide kinase | Adenosyl cobinamide + ATP ⇌ Adenosyl cobinamide phosphate + ADP + H+ | cytosol | 2.7.1.156 | ppun:PP4_40930 | -
rxn05054_c: adenosylcobyric acid:(R)-1-aminopropan-2-ol ligase (ADP-forming) | 1-Aminopropan-2-ol + ATP + Adenosylcobyric acid ⇌ ADP + Phosphate + H+ + Adenosyl cobinamide | cytosol | 6.3.1.10 | simp:C6571_03195 or thv:ADU37_CDS17790 or ppg:PputGB1_1275 or ppg:PputGB1_1274 | -
rxn15923_c: 3-vinylbacteriochlorophyllide-a:ferredoxin oxidoreductase | Chlorophyllide + Reducedferredoxin + 2 H+ ⇌ 2-deacetyl-2-vinyl bacteriochlorophyllide a + Oxidizedferredoxin | cytosol | - | meti:DK427_17895 | -
rxn15930_c: 3-hydroxyethylbacteriochlorophyllide-a:ferredoxin oxidoreductase | 2-devinyl-2-hydroxyethylchlorophyllide a + 2 H+ + Reducedferredoxin ⇌ 3-Hydroxyethylbacteriochlorophyllide a + Oxidizedferredoxin | cytosol | - | meti:DK427_17895 | -
rxn03491_c: S-Adenosyl-L-Methionine:1-Precorrin-6Y C5,15-Methyltransferase (C-12-Decarboxylating) | Precorrin 6B + 2 S-Adenosyl-L-methionine ⇌ Precorrin 8 + CO2 + 2 S-Adenosyl-homocysteine + 2 H+ | cytosol | 2.1.1.132 | ppx:T1E_3713 | -
rxn07587_c: S-Adenosyl-L-Methionine:Cobalt-Precorrin-5B (C1)-Methyltransferase | Cobalt-precorrin 5B + S-Adenosyl-L-methionine ⇌ Cobalt-precorrin 6 + S-Adenosyl-homocysteine + H+ | cytosol | 2.1.1.195 | fpr:FP2_02770 or pth:PTH_0951 or ppf:Pput_4709 or fpa:FPR_29210 or fpra:CG447_11805 | -
rxn35413_c: Uroporphyrinogen Methyltransferase | UroporphyrinogenIII + 2 S-Adenosyl-L-methionine ⇌ 2 S-Adenosyl-homocysteine + H+ + Precorrin 2 | cytosol | 2.1.1.107 | fmy:HO273_02705 or pput:L483_22405 or ppf:Pput_0210 or ppud:DW66_1945 | -
rxn03513_c: S-Adenosyl-L-methionine:precorrin-3B C17-methyltransferase | Precorrin 3B + S-Adenosyl-L-methionine ⇌ Precorrin 4 + S-Adenosyl-homocysteine + 2 H+ | cytosol | 2.1.1.131 | ppud:DW66_5061 | -
rxn04047_c: precorrin-3B C17-methyltransferase | Cobalt-precorrin 3 + S-Adenosyl-L-methionine ⇌ Cobalt-precorrin 4 + S-Adenosyl-homocysteine + H+ | cytosol | 2.1.1.131 | ppud:DW66_5061 | -
rxn02775_c: S-Adenosyl-L-methionine:precorrin-4 C20-methyltransferase | S-Adenosyl-L-methionine + Precorrin 2 ⇌ Precorrin 3A + S-Adenosyl-homocysteine + H+ | cytosol | 2.1.1.130 | ppt:PPS_4671 | -
rxn14270_c: S-adenosyl-L-methionine:cobalt-factor-II C20-methyltransferase | Cobalt-precorrin 2 + S-Adenosyl-L-methionine ⇌ Cobalt-factor III + S-Adenosyl-homocysteine + H+ | cytosol | 2.1.1.151 | ppt:PPS_4671 | -
rxn03514_c: S-adenosyl-L-methionine:precorrin-4 C11 methyltransferase | S-Adenosyl-L-methionine + Precorrin 4 ⇌ Precorrin 5 + S-Adenosyl-homocysteine + H+ | cytosol | 2.1.1.133 | pmon:X969_13800 | -
rxn30072_c: Precorrin-4 C11-Methyltransferase | S-Adenosyl-L-methionine + Cobalt-precorrin 4 ⇌ S-Adenosyl-homocysteine + Cobalt-precorrin 5 | cytosol | 2.1.1.133 | pmon:X969_13800 | -
rxn03534_c: Precorrin 5 <=> Precorrin 6X | H2O + S-Adenosyl-L-methionine + Precorrin 5 ⇌ S-Adenosyl-homocysteine + Acetate + 2 H+ + Precorrin 6A | cytosol | 2.1.1.152 | ppt:PPS_3233 | -
rxn03492_c: precorrin-6Y:NADP+ oxidoreductase | NADP + Precorrin 6B ⇌ Precorrin 6A + NADPH + H+ | cytosol | 1.3.1.54 | pput:L483_29310 | -
rxn30256_c: Cobalt-Precorrin5A Hydrolase | Cobalt-precorrin 5 + H2O ⇌ H+ + Acetaldehyde + Cobalt-precorrin 5B | cytosol | 3.7.1.12 | ppu:PP_3409 or ppud:DW66_5061 | -
rxn03532_c: precorrin-3A,NADH:oxygen oxidoreductase (20-hydroxylating) | Precorrin 3A + NADH + O2 + 2 H+ ⇌ Precorrin 3B + H2O + NAD | cytosol | 1.14.13.83 | ppun:PP4_48990 | -
rxn02774_c: S-Adenosyl-L-methionine:uroporphyrin-III C-methyltransferase | Precorrin 2 + NAD ⇌ Sirohydrochlorin + NADH + 2 H+ | cytosol | 1.3.1.76 | fmy:HO273_02705 or pput:L483_22405 | -
rxn28987_c: Sirohydrochlorin Ferrochelatase | Fe2+ + Sirohydrochlorin ⇌ Siroheme + 2 H+ | cytosol | 4.99.1.4 | fmy:HO273_02705 or pput:L483_22405 | -
rxn37661_c: Anaerobic Cobalt Chelatase | Co2+ + Sirohydrochlorin ⇌ 2 H+ + Cobalt-precorrin 2 | cytosol | 4.99.1.3 | kal:KALB_1452 | -
rxn04050_c: precorrin-6A reductase | NADPH + 2 H+ + Cobalt-precorrin 6 ⇌ Cobalt-precorrin 6B + NADP | cytosol | 1.3.1.54 | pput:L483_29310 | -
rxn03512_c: Precorrin 8X 11,12-methylmutase | 3 H+ + Precorrin 8 ⇌ Hydrogenobyrinate | cytosol | 5.4.1.2, 5.4.99.61 | ppuh:B479_23595 | -
rxn38087_c: CobT | Nicotinate ribonucleotide + Dimethylbenzimidazole ⇌ Niacin + alpha-Ribazole 5'-phosphate + H+ | cytosol | 2.4.2.21 | ppx:T1E_3643 or bpl:BURPS1106A_1037 | -
rxn03150_c: alpha-ribazole 5-phosphate phosphatase | H2O + alpha-Ribazole 5'-phosphate → alpha-Ribazole + Phosphate | cytosol | 3.1.3.73 | tmo:TMO_3152 or thep:DYI95_010310 or ppg:PputGB1_1279 | -
rxn31826_c: Ferroxidase, Iron Ii:Oxygen Oxidoreductase | O2 + 4 H+ + 4 Fe2+ ⇌ 4 fe3 + 2 H2O | cytosol | 1.16.3.1 | dvn:HQ394_11640 or txi:TH3_14525 or msd:MYSTI_00116 or pput:L483_26055 or ppi:YSA_03826 or ppw:PputW619_4721 | -
rxn38136_c: (S)-4-Amino-5-oxopentanoate 4,5-aminomutase | L-Glutamate1-semialdehyde ⇌ 5-Aminolevulinate | cytosol | 5.4.3.8 | ami:Amir_3134 or ppf:Pput_4660 | -
rxn28081_c: 5-Aminolevulinate hydro-lyase(adding 5-aminolevulinate and | 2 5-Aminolevulinate → Porphobilinogen + 2 H2O + H+ | cytosol | 4.2.1.24 | ppg:PputGB1_2870 | -
rxn30743_c: (4-[2-carboxyethyl]-3-[carboxymethyl]pyrrol-2-yl)methyltransferase (hydrolysing) | H2O + 4 Porphobilinogen → 4 NH3 + Hydroxymethylbilane | cytosol | 2.5.1.61, 4.3.1.8 | ppt:PPS_0160 | -
rxn31104_c: Hydroxymethylbilane hydro-lyase(cyclizing) | Hydroxymethylbilane ⇌ H2O + UroporphyrinogenIII | cytosol | 4.2.1.75 | ppud:DW66_0176 | -
rxn27432_c: Uroporphyrinogen Iii Decarboxylase | 4 H+ + UroporphyrinogenIII → 4 CO2 + CoproporphyrinogenIII | cytosol | 4.1.1.37 | pput:L483_30515 | -
rxn32318_c: Coproporphyrinogen-Iii:S-Adenosyl-L-Methionine Oxidoreductase(Decarboxylating) | CoproporphyrinogenIII + 2 S-Adenosyl-L-methionine ⇌ ProtoporphyrinogenIX + 2 5'-Deoxyadenosine + 2 CO2 + 2 L-Methionine | cytosol | 1.3.98.3, 1.3.99.22 | ppuh:B479_18175 or csr:Cspa_c34350 or blab:EYS05_03035 or mox:DAMO_2121 | -
rxn31241_c: Protoporphyrinogen Oxidase (Ppox) | 3 O2 + 2 ProtoporphyrinogenIX ⇌ 6 H2O + 2 Protoporphyrin | cytosol | 1.3.3.4 | fra:Francci3_1335 or nib:GU926_06320 | -
rxn38539_c: Magnesium-protoporphyrin IX chelatase | Mg + Protoporphyrin + H2O + ATP ⇌ Mg-protoporphyrin IX + ADP + Phosphate + 3 H+ | cytosol | 6.6.1.1 | mka:MK0192 or syd:Syncc9605_0209 or hch:HCH_06466 or ppb:PPUBIRD1_2291 | -
rxn30378_c: FCLT | Protoporphyrin + Fe2+ ⇌ Heme + 2 H+ | cytosol | 4.99.1.1 | ppb:PPUBIRD1_0790 | -
rxn38143_c: Heme O Biosynthesis | Heme + Farnesyldiphosphate + H2O ⇌ hemeO + PPi + H+ | cytosol | 2.5.1.- | ppg:PputGB1_0125 or pput:L483_04115 | -
rxn25989_c: Coproporphyrinogen Iii Oxidase | O2 + 2 H+ + CoproporphyrinogenIII → 2 H2O + 2 CO2 + ProtoporphyrinogenIX | cytosol | 1.3.3.3 | ppf:Pput_0089 | -
rxn04052_c: precorrin-8X methylmutase | Cobalt-precorrin 8 ⇌ Cobyrinate + H+ | cytosol | 5.4.1.2, 5.4.99.60 | ppuh:B479_23595 | -
rxn35415_c: RXN-10642 | UroporphyrinogenI + 4 H+ → CoproporphyrinogenI + 4 CO2 | cytosol | 4.1.1.37 | pput:L483_30515 | -